MapMan bin: DNA damage response > mismatch repair (MMR) > MSH2-x mismatch repair heterodimer components > component MSH7
Species: Amborella trichopoda
Database: MapMan bin assignment (PLAZA 5.0)
Identifier: 14.7.1.4
Parent bin: DNA damage response > mismatch repair (MMR) > MSH2-x mismatch repair heterodimer components

Genes assigned to this bin (1):
- ATR1120G204
